CMP-3-deoxy-D-manno-octulosonate biosynthesis in Legionella londiniensis

Class: Nucleotide-sugar biosynthesis. Proteins placed by automatic annotation (unreviewed entries).

Sub-pathway: CMP-3-deoxy-D-manno-octulosonate from 3-deoxy-D-manno-octulosonate and CTP
Step 1 of 1: 3-deoxy-manno-octulosonate cytidylyltransferase (EC 2.7.7.38). Genes: kdsB (Llon_1102, A0A0W0VP72)
  3-deoxy-alpha-D-manno-oct-2-ulosonate + CTP = CMP-3-deoxy-beta-D-manno-octulosonate + diphosphate [RHEA:23448]
